Fatty acid biosynthesis in Rhodobacter ferrooxidans

Class: Lipid metabolism. Proteins placed by automatic annotation (unreviewed entries).

Member: enoyl-[acyl-carrier-protein] reductase (NADH) (EC 1.3.1.9). Genes: Rsw2DRAFT_0815 (C8RYD7), Rsw2DRAFT_3240 (C8S5B1)
  a 2,3-saturated acyl-[ACP] + NAD(+) = a (2E)-enoyl-[ACP] + NADH + H(+) [RHEA:10240]
Member: beta-ketoacyl-[acyl-carrier-protein] synthase III (EC 2.3.1.180). Genes: fabH (Rsw2DRAFT_1250, C8RZM2)
  malonyl-[ACP] + acetyl-CoA + H(+) = 3-oxobutanoyl-[ACP] + CO2 + CoA [RHEA:12080]
Member: 3-hydroxyacyl-[acyl-carrier-protein] dehydratase (EC 4.2.1.59). Genes: Rsw2DRAFT_0818 (C8RYE0)
  a (3R)-hydroxyacyl-[ACP] = a (2E)-enoyl-[ACP] + H2O [RHEA:13097]
Member: 3-oxoacyl-[acyl-carrier-protein] reductase (EC 1.1.1.100). Genes: Rsw2DRAFT_2984 (C8S4K6)
  a (3R)-hydroxyacyl-[ACP] + NADP(+) = a 3-oxoacyl-[ACP] + NADPH + H(+) [RHEA:17397]
Member: beta-ketoacyl-[acyl-carrier-protein] synthase I (EC 2.3.1.41); beta-ketoacyl-[acyl-carrier-protein] synthase II (EC 2.3.1.179). Genes: Rsw2DRAFT_2981 (C8S4K3)
  a fatty acyl-[ACP] + malonyl-[ACP] + H(+) = a 3-oxoacyl-[ACP] + holo-[ACP] + CO2 [RHEA:22836]
  (9Z)-hexadecenoyl-[ACP] + malonyl-[ACP] + H(+) = 3-oxo-(11Z)-octadecenoyl-[ACP] + holo-[ACP] + CO2 [RHEA:55040]
Other members. Genes: Rsw2DRAFT_1558 (C8S0I0), acpP (Rsw2DRAFT_2983, C8S4K5)
